Pathway: Valine, leucine and isoleucine degradation - Marnyiella aurantia
KEGG pathway cbau00280
Organism: Marnyiella aurantia (Prokaryotes > Bacteria > Bacteroidota > Marnyiella)
Projected from a reference pathway through KEGG orthologs, so not all of it need apply to this organism.
Only part of this genome's gene assignments is listed here.
Class: Metabolism > Amino acid metabolism

Reactions
  Enzyme N6-(dihydrolipoyl)lysine => Enzyme N6-(lipoyl)lysine. Enzyme N6-(dihydrolipoyl)lysine + NAD+ <=> Enzyme N6-(lipoyl)lysine + NADH + H+ (R07618, EC 1.8.1.4). Catalysed by dihydrolipoyl dehydrogenase: lpdA (H1R16_00725), lpdA (H1R16_11445).
  (S)-Methylmalonyl-CoA <=> (R)-Methylmalonyl-CoA. (R)-Methylmalonyl-CoA <=> (S)-Methylmalonyl-CoA (R02765, EC 5.1.99.1). Catalysed by methylmalonyl-CoA/ethylmalonyl-CoA epimerase: mce (H1R16_10175).
  2-Methylacetoacetyl-CoA => Propanoyl-CoA + Acetyl-CoA. Propanoyl-CoA + Acetyl-CoA <=> CoA + 2-Methylacetoacetyl-CoA (R00927, EC 2.3.1.16). Catalysed by acetyl-CoA acyltransferase: H1R16_00800.
  Acetyl-CoA <=> Acetoacetyl-CoA. 2 Acetyl-CoA <=> CoA + Acetoacetyl-CoA (R00238, EC 2.3.1.16, 2.3.1.9). Catalysed by acetyl-CoA C-acetyltransferase: H1R16_11870; acetyl-CoA acyltransferase: H1R16_00800.
  (S)-Methylmalonate semialdehyde => Methylmalonate. (S)-Methylmalonate semialdehyde + NAD+ + H2O <=> Methylmalonate + NADH + H+ (R03869, EC 1.2.1.3). Catalysed by aldehyde dehydrogenase (NAD+): H1R16_00855.
